MapMan bin: Lipid metabolism > glycerolipid biosynthesis > triacylglycerol > acyl-CoA:diacylglycerol acyltransferase activities > acyl-CoA:diacylglycerol acyltransferase (DGAT1)
Species: Fragaria vesca
Database: MapMan bin assignment (PLAZA 5.0)
Identifier: 5.2.3.1.1
Parent bin: Lipid metabolism > glycerolipid biosynthesis > triacylglycerol > acyl-CoA:diacylglycerol acyltransferase activities

Genes assigned to this bin (1):
- FvH4_1g07910
